Ascorbate and aldarate metabolism - Primulina tabacum
KEGG pathway ptab00053
Organism: Primulina tabacum (Eukaryotes > Plants > Eudicots > African violet family)
Derived from the reference map by orthology, which does not show that the pathway is active here.
Only part of this genome's gene assignments is listed here.
Class: Metabolism > Carbohydrate metabolism

## UDP-GlcA biosynthesis, myo-inositol => GlcA => UDP-GlcA (module M00994, complete in this genome)
1) myo-Inositol => D-Glucuronate. myo-Inositol + Oxygen <=> D-Glucuronate + H2O (R01184, EC 1.13.99.1). Catalysed by inositol oxygenase: 142530122.
2) D-Glucuronate <=> D-Glucuronate 1-phosphate. ATP + D-Glucuronate <=> ADP + D-Glucuronate 1-phosphate (R01476, EC 2.7.1.43). Catalysed by glucuronokinase: 142549859.
3) D-Glucuronate 1-phosphate => UDP-glucuronate. Reaction R01381.

## Further reactions
D-Glucuronate <=> L-Gulonate. L-Gulonate + NADP+ <=> D-Glucuronate + NADPH + H+ (R01481, EC 1.1.1.2). Catalysed by alcohol dehydrogenase (NADP+): 142529907, 142544754.
GDP-mannose <=> GDP-L-galactose (R00889, EC 5.1.3.18). Catalysed by GDP-D-mannose 3', 5'-epimerase: 142547725.
L-Galactose => L-Galactono-1,4-lactone. L-Galactose + NAD+ <=> L-Galactono-1,4-lactone + NADH + H+ (R07675, EC 1.1.1.316). Catalysed by L-galactose dehydrogenase: 142531689.
D-Glucuronolactone <=> D-Glucarate. D-Glucuronolactone + NAD+ + 2 H2O <=> D-Glucarate + NADH + H+ (R02957, EC 1.2.1.3). Catalysed by aldehyde dehydrogenase (NAD+): 142521909; aldehyde dehydrogenase family 7 member A1: 142531020.
2,5-Dioxopentanoate <=> 2-Oxoglutarate. 2,5-Dioxopentanoate + NADP+ + H2O <=> 2-Oxoglutarate + NADPH + H+ (R00264, EC 1.2.1.3). Catalysed by aldehyde dehydrogenase (NAD+): 142521909.
Ascorbate => Dehydroascorbate. Oxygen + 2 Ascorbate <=> 2 Dehydroascorbate + 2 H2O (R00068, EC 1.10.3.3). Catalysed by L-ascorbate oxidase: 142532025, 142539260, 142553617.
Ascorbate => Monodehydroascorbate. 2 Ascorbate + Hydrogen peroxide <=> 2 Monodehydroascorbate + 2 H2O (R09540, EC 1.11.1.11). Catalysed by L-ascorbate peroxidase: 142519702.
GDP-mannose <=> GDP-L-gulose (R07672, EC 5.1.3.18). Catalysed by GDP-D-mannose 3', 5'-epimerase: 142547725.
GDP-L-gulose <=> GDP-L-galactose (R07673, EC 5.1.3.-). Catalysed by GDP-D-mannose 3', 5'-epimerase: 142547725.

## Modules complete in this genome
UDP-GlcA biosynthesis, myo-inositol => GlcA => UDP-GlcA (M00994)
